Vesicle trafficking > ER export trafficking > protein cargo receptor activities
Trochodendron aralioides, MapMan bin assignment (PLAZA 5.0)

Identifier: 22.1.2
Parent bin: Vesicle trafficking > ER export trafficking
Child terms with annotated genes: Vesicle trafficking > ER export trafficking > protein cargo receptor activities > P24 GPI-anchor protein cargo receptor complex (11); Vesicle trafficking > ER export trafficking > protein cargo receptor activities > membrane protein cargo receptor (CNIH) (5)

Vesicle trafficking > ER export trafficking > protein cargo receptor activities > P24 GPI-anchor protein cargo receptor complex (11):
TAR629G1668 TAR624G1378 TAR629G2825 TAR629G2426 TAR374G0210 TAR381G1697 TAR365G0778 TAR622G0151 TAR376G1204 TAR628G1504 TAR626G1966

Vesicle trafficking > ER export trafficking > protein cargo receptor activities > membrane protein cargo receptor (CNIH) (5):
- TAR104G0002
- TAR369G0875
- TAR374G0060
- TAR375G0731
- TAR633G0901
